MapMan bin: Chromatin organisation > nucleosome remodeling > SWI/SNF chromatin remodeling complexes > plant-specific components > component LFR
Species: Lupinus albus
Database: MapMan bin assignment (PLAZA 5.0)
Identifier: 12.4.1.3.1
Parent bin: Chromatin organisation > nucleosome remodeling > SWI/SNF chromatin remodeling complexes > plant-specific components

Genes assigned to this bin (1):
- Lalb_Chr01g0020841
